Organism: Nonlabens ponticola. Proteins placed by automatic annotation (unreviewed entries).

Sub-pathway: heme O from protoheme
Step 1 of 1: heme o synthase (EC 2.5.1.141). Genes: cyoE (EJ995_03270, A0A3S9MVY2)
  heme b + (2E,6E)-farnesyl diphosphate + H2O = Fe(II)-heme o + diphosphate [RHEA:28070]

Pathway: heme O biosynthesis (porphyrin-containing compound metabolism) in Nonlabens ponticola.
